Organism: Chlamydia abortus S26/3. Proteins placed by automatic annotation (unreviewed entries).

Member: coproporphyrinogen III oxidase (coproporphyrin-forming) (EC 1.3.3.15). Genes: CAB846 (Q5L508)
  coproporphyrinogen III + 3 O2 = coproporphyrin III + 3 H2O2 [RHEA:43436]

Pathway: protoheme biosynthesis (porphyrin-containing compound metabolism) in Chlamydia abortus S26/3.
